GMP biosynthesis in Zymobacter palmae

Class: Purine metabolism. Proteins placed by automatic annotation (unreviewed entries).

Sub-pathway: GMP from XMP (L-Gln route)
Step 1 of 1: GMP synthase (glutamine-hydrolyzing) (EC 6.3.5.2). Genes: guaA (ZBT109_1755, A0A348HFV3)
  XMP + L-glutamine + ATP + H2O = GMP + L-glutamate + AMP + diphosphate + 2 H(+) [RHEA:11680]
